EIF4A3
Organism: Homo sapiens

Predicted complexes listed under this subunit:
1. EIF4A3, NUDC [hu.MAP2]
2. NKTR, EIF4A3, CCDC9 [hu.MAP3]
3. EIF4A3, ZC3H14, PABPN1 [hu.MAP]
4. EIF4A3, CCDC9 [hu.MAP, hu.MAP3]
5. ZC3H11A, EIF4A3, CCDC9 [hu.MAP3]
6. CASC3, EIF4A3, MAGOH, PYM1 [hu.MAP]
7. EIF4A3, NKAPD1, GPALPP1, CCDC9 [hu.MAP3]
8. EIF4A3, NKAPD1, MAGOHB, PNN, CCDC9 [hu.MAP3]
9. CASC3, EIF4A3, MAGOH, ZC3H14, PABPN1 [hu.MAP]
10. NKTR, EIF4A3, GPALPP1, MAGOHB, PNN, CCDC9 [hu.MAP3]
11. EIF4A3, MAGOH, NKAPD1, MAGOHB, PNN, CCDC9 [hu.MAP3]
12. NKTR, EIF4A3, NKAPD1, GPALPP1, SNIP1, MAGOHB, PNN, CCDC9 [hu.MAP3]
13. SAP18, NKTR, EIF4A3, ZC3H14, GPALPP1, PNN, GPATCH8, CCDC9 [hu.MAP3]
14. CASC3, ZC3H11A, EIF4A3, THOC5, DDX39B, NCBP3, VIRMA, CCDC9, CHTOP [hu.MAP3]
15. SAP18, ZC3H11A, NKTR, EIF4A3, SARNP, ZC3H14, PABPN1, GPALPP1, SPEN, PNN, GPATCH8, CCDC9 [hu.MAP3]
16. DDX39A, ZC3H11A, EIF4A3, DDX39B, RSPO1, NCBP3, THOC7, ALKBH5, ALYREF, THOC6, THOC2, THOC3, FYTTD1, POLDIP3, CCDC9, CHTOP [hu.MAP3]
17. DDX39A, SAP18, KIF1C, ZC3H11A, NKTR, EIF4A3, SARNP, PPIG, THOC5, DDX39B, ZC3H14, PABPN1, GPALPP1, THOC2, PNN, GPATCH8, CCDC9 [hu.MAP3]
18. DDX39A, KIF1C, EIF4A3, SARNP, ERH, TNFAIP6, THOC5, DDX39B, RSPO1, THOC7, ALKBH5, CCDC9B, ALYREF, THOC6, C19orf47, THOC2, RBM33, THOC1, THOC3, POLDIP3, CHTOP [hu.MAP3]
19. DDX39A, KIF1C, ZC3H11A, EIF4A3, SARNP, THOC5, DDX39B, RSPO1, NCBP3, THOC7, ALKBH5, CCDC9B, ALYREF, THOC6, C19orf47, THOC2, THOC1, THOC3, FYTTD1, POLDIP3, CCDC9, CHTOP [hu.MAP3]
20. DDX39A, KIF1C, ZC3H11A, EIF4A3, SARNP, THOC5, DDX39B, RSPO1, NCBP3, THOC7, ALKBH5, CCDC9B, ALYREF, THOC6, C19orf47, THOC2, THOC1, THOC3, FYTTD1, POLDIP3, RBM27, CHTOP [hu.MAP3]